# Protein homeostasis > ubiquitin-proteasome system > 26S proteasome > 20S core particle > beta-type components > component beta type-4

Organism: Setaria viridis
Source: MapMan bin assignment (PLAZA 5.0)

Genes assigned to this bin (1):
- LOC117839102 (proteasome subunit beta type-2)

Identifier: 19.2.5.1.2.4
Parent bin: Protein homeostasis > ubiquitin-proteasome system > 26S proteasome > 20S core particle > beta-type components
